Toll-like receptor signaling pathway - Scophthalmus maximus (turbot)
KEGG pathway smau04620
Organism: Scophthalmus maximus (turbot) (Eukaryotes > Animals > Fishes > other Teleostei)
Projected from a reference pathway through KEGG orthologs, so not all of it need apply to this organism.
Class: Organismal Systems > Immune system

Specific families of pattern recognition receptors are responsible for detecting microbial pathogens and generating innate immune responses. Toll-like receptors (TLRs) are membrane-bound receptors identified as homologs of Toll in Drosophila. Mammalian TLRs are expressed on innate immune cells, such as macrophages and dendritic cells, and respond to the membrane components of Gram-positive or Gram-negative bacteria. Pathogen recognition by TLRs provokes rapid activation of innate immunity by inducing production of proinflammatory cytokines and upregulation of costimulatory molecules. TLR signaling pathways are separated into two groups: a MyD88-dependent pathway that leads to the production of proinflammatory cytokines with quick activation of NF-{kappa}B and MAPK, and a MyD88-independent pathway associated with the induction of IFN-beta and IFN-inducible genes, and maturation of dendritic cells with slow activation of NF-{kappa}B and MAPK.

Interactions and regulation (reference wiring, genes placed by orthology)
  tlr1 binds tlr2/tlr18/118312269 [TLR2].
  tlr2/tlr18/118312269 [TLR2] activates rac1b/118288140 [RAC1] and the complex of myd88 + tollip + 118299005 [TIRAP].
  rac1b/118288140 [RAC1] activates pik3cb group (pik3cb, pik3cd, pik3r1, pik3r2, pik3r3b, zgc:158659, 118311138 [PIK3CA_B_D], 118317994 [PIK3CA_B_D], 118311687 [PIK3R1_2_3], 118313435 [PIK3R1_2_3], 118318227 [PIK3R1_2_3]).
  pik3cb group indirectly activates akt3a group (akt3a, akt1, akt2, akt3b, 118300732 [AKT]).
  akt3a group indirectly activates nfkb1/rela.
  nfkb1/rela induces expression of 118314388 [IL1B], 118292325 [IL6], il12a group (il12a, zmp:0000001127, il12bb, il12b2, il12ba), cxcl19/118313125 [IL8] and 118315888 [CCL4].
  myd88 activates 118302382 [FADD]/118302662 [FADD] and the complex of irak1 + irak4.
  118302382 [FADD]/118302662 [FADD] activates casp8/casp10/118311763 [CASP8].
  The complex of irak1 + irak4 activates traf6.
  traf6 activates map3k7 and 118282778 [IRF5]/124850820 [IRF5].
  map3k7 activates ikbkb, map2k6/118288528 [MAP2K6] and map2k4b/map2k4a/map2k7 by phosphorylation.
  ikbkb phosphorylates nfkbiab/118290361 [NFKBIA].
  nfkbiab/118290361 [NFKBIA] inhibits nfkb1/rela.
  map2k4b/map2k4a/map2k7 phosphorylates mapk8a group (mapk8a, mapk10, mapk8b, mapk9).
  mapk8a group phosphorylates fosaa group (fosaa, fosab, june, jun, si:ch211-153j24.3, 118310771 [JUN]).
  fosaa group induces expression of 118314388 [IL1B], 118292325 [IL6], il12a group, cxcl19/118313125 [IL8] and 118315888 [CCL4].
  map2k6/118288528 [MAP2K6] phosphorylates mapk12a group (mapk12a, mapk13, mapk14a, mapk11, mapk12b, 118309879 [P38], zgc:171775).
  mapk12a group activates fosaa group.
  118282778 [IRF5]/124850820 [IRF5] induces expression of 118314388 [IL1B], 118292325 [IL6], il12a group, cxcl19/118313125 [IL8] and 118287389 [IFNA]/118287837 [IFNA]/118288843 [IFNA].
  118282778 [IRF5]/124850820 [IRF5] is linked to 118315888 [CCL4] (relation type not given).
  The complex of myd88 + 118299005 [TIRAP] activates traf6.
  tab1 binds tab2 and map3k7.
  The complex of ikbkb + 118283502 [IKBKA]/118287850 [IKBKA] + ikbkg activates nfkb1.
  ripk1l inhibits traf6.
  map3k8 inhibits nfkb1.
  map3k8 phosphorylates map2k1/map2k2b/map2k2a.
  map2k1/map2k2b/map2k2a phosphorylates mapk3/mapk1.
  mapk3/mapk1 activates fosaa group.
  tlr3 activates ticam1.
  ticam1 activates traf3 and the complex of traf6 + ripk1l.
  The complex of traf6 + ripk1l activates map3k7.
  traf3 activates the complex of tbk1 + ikbke.
  The complex of tbk1 + ikbke activates irf7 and irf3 by phosphorylation.
  irf7 induces expression of 118287389 [IFNA]/118287837 [IFNA]/118288843 [IFNA].
  irf3 induces expression of cd40/118315341 [TNFRSF5], 118299819 [CD86] and 118283925 [CXCL9].
  tlr7/tlr9/118282535 [TLR8] binds myd88.
  myd88 activates irak1.
  irak4 binds traf6.
  irak4 activates irak1 by phosphorylation.
  irak1 activates irf7 by phosphorylation.
  traf6 activates irf7 by phosphorylation.
  118283502 [IKBKA]/118287850 [IKBKA] phosphorylates irf7.
  118287389 [IFNA]/118287837 [IFNA]/118288843 [IFNA] activates 118282868 [IFNAR2].
  118282868 [IFNAR2] activates jak1 and tyk2.
  tyk2 activates the complex of irf9 + stat2 + 118282950 [STAT1]/118318615 [STAT1].
  jak1 activates the complex of irf9 + stat2 + 118282950 [STAT1]/118318615 [STAT1].
  118282950 [STAT1]/118318615 [STAT1] induces expression of 118283925 [CXCL9].

Genes
  zgc:158659 (118283618): phosphatidylinositol 4,5-bisphosphate 3-kinase catalytic subunit alpha isoform [K00922; EC 2.7.1.153]
  pik3cb (118299147): phosphatidylinositol 4,5-bisphosphate 3-kinase catalytic subunit beta isoform isoform X1 [K00922; EC 2.7.1.153]
  118311138: phosphatidylinositol 4,5-bisphosphate 3-kinase catalytic subunit alpha isoform [K00922; EC 2.7.1.153]
  pik3cd (118317506): phosphatidylinositol 4,5-bisphosphate 3-kinase catalytic subunit delta isoform [K00922; EC 2.7.1.153]
  118317994: phosphatidylinositol 4,5-bisphosphate 3-kinase catalytic subunit alpha isoform [K00922; EC 2.7.1.153]
  ctsk (118285187): cathepsin K [K01371; EC 3.4.22.38]
  118292023: procathepsin L isoform X1 [K01371; EC 3.4.22.38]
  118302382: FAS-associated death domain protein [K02373]
  118302662: FAS-associated death domain protein-like [K02373]
  nfkb1 (118319834): nuclear factor NF-kappa-B p105 subunit [K02580]
  pik3r1 (118284803): phosphatidylinositol 3-kinase regulatory subunit alpha isoform X1 [K02649]
  pik3r2 (118310786): phosphatidylinositol 3-kinase regulatory subunit beta [K02649]
  118311687: phosphatidylinositol 3-kinase regulatory subunit gamma isoform X1 [K02649]
  118313435: phosphatidylinositol 3-kinase regulatory subunit alpha-like [K02649]
  pik3r3b (118317729): phosphoinositide-3-kinase, regulatory subunit 3b (gamma) isoform X1 [K02649]
  118318227: phosphatidylinositol 3-kinase regulatory subunit gamma-like isoform X1 [K02649]
  ripk1l (118310776): receptor-interacting serine/threonine-protein kinase 1 [K02861; EC 2.7.11.1]
  118315341: tumor necrosis factor receptor superfamily member 5 [K03160]
  cd40 (118316527): tumor necrosis factor receptor superfamily member 5 [K03160]
  traf3 (118286069): TNF receptor-associated factor 3 [K03174]
  traf6 (118302102): TNF receptor-associated factor 6 [K03175; EC 2.3.2.27]
  map2k1 (118314932): dual specificity mitogen-activated protein kinase kinase 1 [K04368; EC 2.7.12.2]
  map2k2b (118311178): dual specificity mitogen-activated protein kinase kinase 2b [K04369; EC 2.7.12.2]
  map2k2a (118318813): dual specificity mitogen-activated protein kinase kinase 2a [K04369; EC 2.7.12.2]
  mapk3 (118288438): mitogen-activated protein kinase 3 [K04371; EC 2.7.11.24]
  mapk1 (118313913): mitogen-activated protein kinase 1 [K04371; EC 2.7.11.24]
  fosaa (118286690): protein c-Fos isoform X1 [K04379]
  si:ch211-153j24.3 (118290484): protein c-Fos [K04379]
  fosab (118290485): v-fos FBJ murine osteosarcoma viral oncogene homolog Ab [K04379]
  118288140: ras-related C3 botulinum toxin substrate 1 [K04392]
  rac1b (118288204): ras-related C3 botulinum toxin substrate 1b [K04392]
  casp8 (118311761): caspase-8 [K04398; EC 3.4.22.61]
  118311763: caspase-8 [K04398; EC 3.4.22.61]
  casp10 (118320458): caspase-8 isoform X1 [K04398; EC 3.4.22.61]
  tab1 (118312566): TAK1-binding protein 1 [K04403]
  tab2 (118289901): TAK1-binding protein 2 [K04404]
  map3k8 (118291167): mitogen-activated protein kinase kinase kinase 8 [K04415; EC 2.7.11.25]
  map3k7 (118289714): mitogen-activated protein kinase kinase kinase 7 isoform X1 [K04427; EC 2.7.11.25]
  map2k4b (118286964): dual specificity mitogen-activated protein kinase kinase 4b isoform X1 [K04430; EC 2.7.12.2]
  map2k4a (118289134): dual specificity mitogen-activated protein kinase kinase 4a isoform X1 [K04430; EC 2.7.12.2]
  map2k7 (118311946): dual specificity mitogen-activated protein kinase kinase 7 isoform X1 [K04431; EC 2.7.12.2]
  map2k6 (118287208): dual specificity mitogen-activated protein kinase kinase 6 isoform X1 [K04433; EC 2.7.12.2]
  118288528: dual specificity mitogen-activated protein kinase kinase 6 [K04433; EC 2.7.12.2]
  mapk8a (118283666): mitogen-activated protein kinase 8 isoform X1 [K04440; EC 2.7.11.24]
  mapk10 (118284873): mitogen-activated protein kinase 10 isoform X1 [K04440; EC 2.7.11.24]
  mapk8b (118287284): LOW QUALITY PROTEIN: mitogen-activated protein kinase 8 [K04440; EC 2.7.11.24]
  mapk9 (118319561): mitogen-activated protein kinase 9 isoform X1 [K04440; EC 2.7.11.24]
  118309879: mitogen-activated protein kinase 14A isoform X1 [K04441; EC 2.7.11.24]
  mapk12a (118314957): mitogen-activated protein kinase 12 isoform X1 [K04441; EC 2.7.11.24]
  zgc:171775 (118316274): STKc_p38 domain-containing protein isoform X1 [K04441; EC 2.7.11.24]
  mapk13 (118317167): mitogen-activated protein kinase 13 [K04441; EC 2.7.11.24]
  mapk14a (118317256): mitogen-activated protein kinase 14A isoform X2 [K04441; EC 2.7.11.24]
  mapk11 (118319088): mitogen-activated protein kinase 11 isoform X1 [K04441; EC 2.7.11.24]
  mapk12b (118319097): mitogen-activated protein kinase 12b [K04441; EC 2.7.11.24]
  june (118285340): junE proto-oncogene, AP-1 transcription factor subunit [K04448]
  118310771: transcription factor Jun-like [K04448]
  jun (118317957): transcription factor AP-1 [K04448]
  akt3a (118283369): RAC-gamma serine/threonine-protein kinase isoform X1 [K04456; EC 2.7.11.1]
  akt1 (118285885): RAC-alpha serine/threonine-protein kinase isoform X1 [K04456; EC 2.7.11.1]
  akt2 (118299293): RAC-beta serine/threonine-protein kinase [K04456; EC 2.7.11.1]
  118300732: RAC-beta serine/threonine-protein kinase [K04456; EC 2.7.11.1]
  akt3b (118312142): RAC-gamma serine/threonine-protein kinase isoform X1 [K04456; EC 2.7.11.1]
  118283502: inhibitor of nuclear factor kappa-B kinase subunit alpha isoform X1 [K04467; EC 2.7.11.10]
  118287850: inhibitor of nuclear factor kappa-B kinase subunit alpha [K04467; EC 2.7.11.10]
  118314388: interleukin-1 beta [K04519]
  irf9 (118291525): interferon regulatory factor 9 isoform X1 [K04693]
  myd88 (118290922): myeloid differentiation primary response protein MyD88 [K04729]
  irak1 (118316923): interleukin-1 receptor-associated kinase 1 isoform X1 [K04730; EC 2.7.11.1]
  irak4 (118314984): interleukin-1 receptor-associated kinase 4 [K04733; EC 2.7.11.1]
  nfkbiab (118286380): nuclear factor of kappa light polypeptide gene enhancer in B-cells inhibitor, alpha b [K04734]
  118290361: NF-kappa-B inhibitor alpha [K04734]
  rela (118301615): transcription factor p65 isoform X1 [K04735]
  118282868: interferon receptor 2 [K05131]
  tlr1 (118319535): toll-like receptor 1 [K05398]
  bpifcl (118316452): bactericidal permeability-increasing protein [K05399]
  tlr3 (118312936): toll-like receptor 3 [K05401]
  tollip (118302422): toll-interacting protein [K05402]
  118299005: toll-interleukin 1 receptor (TIR) domain-containing adaptor protein [K05403]
  tlr7 (118282534): toll-like receptor 7 [K05404]
  tlr9 (118316405): toll-like receptor 7 [K05404]
  118292325: interleukin-6-like [K05405]
  il12a (118299177): interleukin-12 subunit alpha [K05406]
  zmp:0000001127 (118311396): interleukin-12 subunit alpha [K05406]
  tbk1 (118291123): serine/threonine-protein kinase TBK1 [K05410; EC 2.7.11.10]
  irf3 (118286990): interferon regulatory factor 3 isoform X1 [K05411]
  118299819: CD276 antigen isoform X1 [K05413]
  118287389: interferon a3-like [K05414]
  118287837: interferon a3-like [K05414]
  118288843: interferon a3 isoform X1 [K05414]
  118283925: growth-regulated alpha protein [K05416]
  il12bb (118301647): interleukin-12 subunit beta [K05425]
  il12b2 (118314177): interleukin-12 subunit beta isoform X1 [K05425]
  il12ba (118319527): interleukin 12Ba isoform X2 [K05425]
  ticam1 (118311368): toll-like receptor adapter molecule 1 [K05842]
  ikbkb (118313444): inhibitor of nuclear factor kappa-B kinase subunit beta [K07209; EC 2.7.11.10]
  ikbkg (118316602): NF-kappa-B essential modulator isoform X1 [K07210]
  ikbke (118309086): inhibitor of nuclear factor kappa-B kinase subunit epsilon isoform X1 [K07211; EC 2.7.11.10]
  118282778: interferon regulatory factor 5 [K09446]
  124850820: interferon regulatory factor 5-like [K09446]
  irf7 (118315060): interferon regulatory factor 7 [K09447]
  cxcl19 (118285451): C-X-C motif chemokine 19 [K10030]
  118313125: interleukin-8 [K10030]
  tlr2 (118283876): toll-like receptor 2 [K10159]
  tlr18 (118285011): toll-like receptor 18 [K10159]
  118312269: toll-like receptor 2 [K10159]
  118282535: toll-like receptor 8 [K10170]
  jak1 (118318639): tyrosine-protein kinase JAK1 [K11217; EC 2.7.10.2]
  tyk2 (118289453): non-receptor tyrosine-protein kinase TYK2 isoform X2 [K11219; EC 2.7.10.2]
  118282950: signal transducer and activator of transcription 1-alpha/beta isoform X1 [K11220]
  118318615: signal transducer and activator of transcription 1-alpha/beta isoform X1 [K11220]
  stat2 (118309014): signal transducer and activator of transcription 2 isoform X1 [K11221]
  118315888: monocyte chemotactic protein 1B [K12964]
